Organism: Periconia macrospinosa. Proteins placed by automatic annotation (unreviewed entries).

Member: glutamate synthase (NADH) (EC 1.4.1.14). Genes: DM02DRAFT_421281 (A0A2V1DR17)
  2 L-glutamate + NAD(+) = L-glutamine + 2-oxoglutarate + NADH + H(+) [RHEA:13753]

Pathway: nitrogen metabolism (energy metabolism) in Periconia macrospinosa.
